Organism: Magnolia biondii
Source: MapMan bin assignment (PLAZA 5.0)

Genes assigned to this bin (1):
- MBI17_g08352_MAGBIO

MapMan bin: Protein biosynthesis > ribosome biogenesis > large ribosomal subunit (LSU) > LSU processome > pre-60S ribosomal subunit nuclear assembly > regulatory GTPase (NOG1)
Identifier: 17.1.2.2.1.14
Parent bin: Protein biosynthesis > ribosome biogenesis > large ribosomal subunit (LSU) > LSU processome > pre-60S ribosomal subunit nuclear assembly
